Organism: Sphingobacterium paucimobilis HER1398. Proteins placed by automatic annotation (unreviewed entries).

Sub-pathway: CMP-3-deoxy-D-manno-octulosonate from 3-deoxy-D-manno-octulosonate and CTP
Step 1 of 1: 3-deoxy-manno-octulosonate cytidylyltransferase (EC 2.7.7.38). Genes: kdsB (M472_14460, U2JBC2)
  3-deoxy-alpha-D-manno-oct-2-ulosonate + CTP = CMP-3-deoxy-beta-D-manno-octulosonate + diphosphate [RHEA:23448]

Pathway: CMP-3-deoxy-D-manno-octulosonate biosynthesis (nucleotide-sugar biosynthesis) in Sphingobacterium paucimobilis HER1398.
